Glycolysis in Kribbella solani

Class: Carbohydrate degradation. Proteins placed by automatic annotation (unreviewed entries).

Sub-pathway: D-glyceraldehyde 3-phosphate and glycerone phosphate from D-glucose
Step 2 of 4: glucose-6-phosphate isomerase (EC 5.3.1.9). Genes: pgi (HDA44_001971, A0A841DPL7)
  alpha-D-glucose 6-phosphate = beta-D-fructose 6-phosphate [RHEA:11816]
Step 3 of 4: diphosphate--fructose-6-phosphate 1-phosphotransferase (EC 2.7.1.90). Genes: pfp (HDA44_005496, A0A841DZF6)
  beta-D-fructose 6-phosphate + diphosphate = beta-D-fructose 1,6-bisphosphate + phosphate + H(+) [RHEA:13613]
Step 4 of 4: fructose-bisphosphate aldolase (EC 4.1.2.13). Genes: HDA44_005666 (A0A841DZY0)
  beta-D-fructose 1,6-bisphosphate = D-glyceraldehyde 3-phosphate + dihydroxyacetone phosphate [RHEA:14729]

Sub-pathway: D-glyceraldehyde 3-phosphate from glycerone phosphate
Step 1 of 1: triose-phosphate isomerase (EC 5.3.1.1). Genes: tpiA (HDA44_001380, A0A841DK83)
  D-glyceraldehyde 3-phosphate = dihydroxyacetone phosphate [RHEA:18585]

Sub-pathway: pyruvate from D-glyceraldehyde 3-phosphate
Step 2 of 5: phosphoglycerate kinase (EC 2.7.2.3). Genes: pgk (HDA44_001379, A0A841DRM2)
  (2R)-3-phosphoglycerate + ATP = (2R)-3-phospho-glyceroyl phosphate + ADP [RHEA:14801]
Step 3 of 5: phosphoglycerate mutase (2,3-diphosphoglycerate-dependent) (EC 5.4.2.11); phosphoglycerate mutase (2,3-diphosphoglycerate-independent) (EC 5.4.2.12). Genes: gpmA (HDA44_004349, A0A841E0R3)
  (2R)-2-phosphoglycerate = (2R)-3-phosphoglycerate [RHEA:15901]
Step 4 of 5: phosphopyruvate hydratase (EC 4.2.1.11). Genes: eno (HDA44_006697, A0A841E2U0)
  (2R)-2-phosphoglycerate = phosphoenolpyruvate + H2O [RHEA:10164]
Step 5 of 5: pyruvate kinase (EC 2.7.1.40). Genes: HDA44_002201 (A0A841DQ92)
  pyruvate + ATP = phosphoenolpyruvate + ADP + H(+) [RHEA:18157]
